Organism: Tarenaya hassleriana
Source: MapMan bin assignment (PLAZA 5.0)

Genes assigned to this bin (2):
- THA.LOC104809599
- THA.LOC104813123

MapMan bin: RNA processing > ribonuclease activities > RNA-dependent RNase P complex > component RPP30/POP2
Identifier: 16.6.3.2
Parent bin: RNA processing > ribonuclease activities > RNA-dependent RNase P complex
